Organism: Sphingobium algorifonticola. Proteins placed by automatic annotation (unreviewed entries).

Sub-pathway: 2-hydroxy-3-oxobutyl phosphate from D-ribulose 5-phosphate
Step 1 of 1: 3,4-dihydroxy-2-butanone-4-phosphate synthase (EC 4.1.99.12). Genes: ribB (ENE74_03960, A0A437JDE3)
  D-ribulose 5-phosphate = (2S)-2-hydroxy-3-oxobutyl phosphate + formate + H(+) [RHEA:18457]

Sub-pathway: 5-amino-6-(D-ribitylamino)uracil from GTP
Step 1 of 4: GTP cyclohydrolase II (EC 3.5.4.25). Genes: ribA (ENE74_04860, A0A437JDA4)
  GTP + 4 H2O = 2,5-diamino-6-hydroxy-4-(5-phosphoribosylamino)-pyrimidine + formate + 2 phosphate + 3 H(+) [RHEA:23704]

Sub-pathway: riboflavin from 2-hydroxy-3-oxobutyl phosphate and 5-amino-6-(D-ribitylamino)uracil
Step 1 of 2: 6,7-dimethyl-8-ribityllumazine synthase (EC 2.5.1.78). Genes: ribH (ENE74_03955, A0A437JDS3)
  (2S)-2-hydroxy-3-oxobutyl phosphate + 5-amino-6-(D-ribitylamino)uracil = 6,7-dimethyl-8-(1-D-ribityl)lumazine + phosphate + 2 H2O + H(+) [RHEA:26152]

Not placed at a step:
Other members. Genes: ENE74_16430 (A0A437J3P1), ribD (ENE74_03970, A0A437JE65)

Pathway: riboflavin biosynthesis (cofactor biosynthesis) in Sphingobium algorifonticola.
